ecYeastGEM (ecModels, model): Biosynthesis of antibiotics (part 1 of 4)
Organism: Saccharomyces cerevisiae S288C
578 reactions and 222 genes.

1. 2-deoxy-D-arabino-heptulosonate 7-phosphate synthetase (arm) (arm_r_0020)
   D-erythrose 4-phosphate + H2O + phosphoenolpyruvate => pmet_r_0020  (mitochondrion)
   Genes: ARO3 [YDR035W] or ARO4 [YBR249C]

2. 2-deoxy-D-arabino-heptulosonate 7-phosphate synthetase (No1) (r_0020No1)
   pmet_r_0020 [mitochondrion] + 2.2769e-06 prot_P14843 [cytoplasm] => 7-phospho-2-dehydro-3-deoxy-D-arabino-heptonic acid [mitochondrion] + phosphate [mitochondrion]
   Genes: ARO3 [YDR035W]

3. 2-deoxy-D-arabino-heptulosonate 7-phosphate synthetase (No2) (r_0020No2)
   pmet_r_0020 [mitochondrion] + 2.2769e-06 prot_P32449 [cytoplasm] => 7-phospho-2-dehydro-3-deoxy-D-arabino-heptonic acid [mitochondrion] + phosphate [mitochondrion]
   Genes: ARO4 [YBR249C]

4. 2-oxo-4-methyl-3-carboxypentanoate decarboxylation (No1) (r_0029No1)
   (2S)-2-isopropyl-3-oxosuccinate + H+ + 2.2474e-07 prot_P47176 => 4-methyl-2-oxopentanoate + carbon dioxide  (cytoplasm)
   Genes: BAT2 [YJR148W]

5. 4-methyl-2-oxopentanoate decarboxylase (No1) (r_0072No1)
   4-methyl-2-oxopentanoate + H+ + 3.268e-05 prot_Q07471 => 3-methylbutanal + carbon dioxide  (cytoplasm)
   Genes: THI3 [YDL080C]

6. aldehyde dehydrogenase (isoamyl alcohol, NAD) (arm) (arm_r_0179)
   3-methylbutanal + H+ + NADH => pmet_r_0179  (cytoplasm)
   Genes: ADH5 [YBR145W] or SFA1 [YDL168W] or ADH1 [YOL086C]

7. aldehyde dehydrogenase (isoamyl alcohol, NAD) (No1) (r_0179No1)
   3.1281e-05 prot_P38113 + pmet_r_0179 => isoamylol + NAD  (cytoplasm)
   Genes: ADH5 [YBR145W]

8. aldehyde dehydrogenase (isoamyl alcohol, NAD) (No2) (r_0179No2)
   8.0515e-06 prot_P32771 + pmet_r_0179 => isoamylol + NAD  (cytoplasm)
   Genes: SFA1 [YDL168W]

9. aldehyde dehydrogenase (isoamyl alcohol, NAD) (No3) (r_0179No3)
   3.0864e-07 prot_P00330 + pmet_r_0179 => isoamylol + NAD  (cytoplasm)
   Genes: ADH1 [YOL086C]

10. aldehyde dehydrogenase (isoamyl alcohol, NADP) (arm) (arm_r_0181)
   3-methylbutanal + H+ + NADPH => pmet_r_0181  (cytoplasm)
   Genes: ADH7 [YCR105W] or ADH6 [YMR318C]

11. aldehyde dehydrogenase (isoamyl alcohol, NADP) (No1) (r_0181No1)
   2.8993e-08 prot_P25377 + pmet_r_0181 => isoamylol + NADP(+)  (cytoplasm)
   Genes: ADH7 [YCR105W]

12. aldehyde dehydrogenase (acetaldehyde, NADP) (No1) (r_0173No1)
   acetaldehyde + H2O + NADP(+) + 1.2626e-05 prot_P54115 => acetate + 2 H+ + NADPH  (cytoplasm)
   Genes: ALD6 [YPL061W]

13. acetyl-CoA synthetase (arm) (arm_r_0112)
   acetate + ATP + coenzyme A => pmet_r_0112  (cytoplasm)
   Genes: ACS1 [YAL054C] or ACS2 [YLR153C]

14. acetyl-CoA synthetase (No1) (r_0112No1)
   pmet_r_0112 + 4.4516e-06 prot_Q01574 => acetyl-CoA + AMP + diphosphate  (cytoplasm)
   Genes: ACS1 [YAL054C]

15. acetyl-CoA C-acetyltransferase (No1) (r_0103No1)
   2 acetyl-CoA + 3.0864e-07 prot_P41338 => acetoacetyl-CoA + coenzyme A  (cytoplasm)
   Genes: ERG10 [YPL028W]

16. hydroxymethylglutaryl CoA synthase (No1) (r_0559No1)
   acetoacetyl-CoA + acetyl-CoA + H2O + 0.00066934 prot_P54839 => 3-hydroxy-3-methylglutaryl-CoA + coenzyme A + H+  (cytoplasm)
   Genes: ERG13 [YML126C]

17. hydroxymethylglutaryl CoA reductase (arm) (arm_r_0558)
   3-hydroxy-3-methylglutaryl-CoA + 2 H+ + 2 NADPH => pmet_r_0558  (cytoplasm)
   Genes: HMG2 [YLR450W] or HMG1 [YML075C]

18. hydroxymethylglutaryl CoA reductase (No1) (r_0558No1)
   pmet_r_0558 + 6.00259e-06 prot_P12684 => (R)-mevalonate + coenzyme A + 2 NADP(+)  (cytoplasm)
   Genes: HMG2 [YLR450W]

19. mevalonate kinase (atp) (No1) (r_0735No1)
   (R)-mevalonate + ATP + 1.2684e-05 prot_P07277 => (R)-5-phosphomevalonic acid + ADP + H+  (cytoplasm)
   Genes: ERG12 [YMR208W]

20. phosphomevalonate kinase (No1) (r_0904No1)
   (R)-5-phosphomevalonic acid + ATP + 8.1699e-05 prot_P24521 => (R)-5-diphosphomevalonic acid + ADP  (cytoplasm)
   Genes: ERG8 [YMR220W]

21. mevalonate pyrophoshate decarboxylase (No1) (r_0739No1)
   (R)-5-diphosphomevalonic acid + ATP + 5.6689e-05 prot_P32377 => ADP + carbon dioxide + isopentenyl diphosphate + phosphate  (cytoplasm)
   Genes: MVD1 [YNR043W]

22. dimethylallyltranstransferase (No1) (r_0355No1)
   isopentenyl diphosphate + prenyl diphosphate(3-) + 0.00025253 prot_P08524 => diphosphate + geranyl diphosphate  (cytoplasm)
   Genes: ERG20 [YJL167W]

23. geranyltranstransferase (No1) (r_0462No1)
   geranyl diphosphate + isopentenyl diphosphate + 0.00025253 prot_P08524 => farnesyl diphosphate + diphosphate  (cytoplasm)
   Genes: ERG20 [YJL167W]

24. farnesyltranstransferase (No1) (r_0373No1)
   farnesyl diphosphate + isopentenyl diphosphate + 8.4175e-05 prot_Q12051 => geranylgeranyl diphosphate + diphosphate  (cytoplasm)
   Genes: BTS1 [YPL069C]

25. squalene synthase (No1) (r_1012No1)
   2 farnesyl diphosphate + H+ + NADPH + 0.00016835 prot_P29704 => 2 diphosphate + NADP(+) + squalene  (cytoplasm)
   Genes: ERG9 [YHR190W]

26. aldehyde dehydrogenase (indole-3-acetaldehyde, NADP) (No1) (r_0177No1)
   H2O + indol-3-ylacetaldehyde + NADP(+) + 1.2626e-05 prot_P54115 => 2 H+ + indole-3-acetate + NADPH  (cytoplasm)
   Genes: ALD6 [YPL061W]

27. C-3 sterol dehydrogenase (No1) (r_0234No1)
   NADP(+) + zymosterol intermediate 1c + 2.3304e-08 prot_P53199 => carbon dioxide + NADPH + zymosterol intermediate 2  (cytoplasm)
   Genes: ERG26 [YGL001C]

28. C-3 sterol keto reductase (zymosterol) (No1) (r_0237No1)
   H+ + NADPH + zymosterol intermediate 2 + 0.00038052 prot_Q12452 => NADP(+) + zymosterol  (cytoplasm)
   Genes: ERG27 [YLR100W]

29. glucose 6-phosphate dehydrogenase (No1) (r_0466No1)
   D-glucose 6-phosphate + NADP(+) + 4.3897e-07 prot_P11412 => 6-O-phosphono-D-glucono-1,5-lactone + H+ + NADPH  (cytoplasm)
   Genes: ZWF1 [YNL241C]

30. 6-phosphogluconolactonase (arm) (arm_r_0091)
   6-O-phosphono-D-glucono-1,5-lactone + H2O => pmet_r_0091  (cytoplasm)
   Genes: SOL4 [YGR248W] or SOL3 [YHR163W]

31. 6-phosphogluconolactonase (No1) (r_0091No1)
   pmet_r_0091 + 2.7778e-05 prot_P53315 => 6-phospho-D-gluconate + H+  (cytoplasm)
   Genes: SOL4 [YGR248W]

32. phosphogluconate dehydrogenase (arm) (arm_r_0889)
   6-phospho-D-gluconate + NADP(+) => pmet_r_0889  (cytoplasm)
   Genes: GND2 [YGR256W] or GND1 [YHR183W]

33. phosphogluconate dehydrogenase (No1) (r_0889No1)
   pmet_r_0889 + 7.6313e-06 prot_P53319 => carbon dioxide + D-ribulose 5-phosphate + NADPH  (cytoplasm)
   Genes: GND2 [YGR256W]

34. ribose-5-phosphate isomerase (No1) (r_0982No1)
   D-ribulose 5-phosphate + 2.8935e-05 prot_Q12189 => ribose-5-phosphate  (cytoplasm)
   Genes: RKI1 [YOR095C]

35. phosphoribosylpyrophosphate synthetase (arm) (arm_r_0916)
   ATP + ribose-5-phosphate => pmet_r_0916  (cytoplasm)
   Genes: (PRS1 [YKL181W] and PRS2 [YER099C]) or (PRS1 [YKL181W] and PRS3 [YHL011C]) or (PRS1 [YKL181W] and PRS4 [YBL068W]) or (PRS2 [YER099C] and PRS5 [YOL061W]) or (PRS4 [YBL068W] and PRS5 [YOL061W])

36. phosphoribosylpyrophosphate synthetase (No1) (r_0916No1)
   pmet_r_0916 + 0.00042088 prot_P32895 + 0.00042088 prot_P38620 => AMP + H+ + PRPP  (cytoplasm)
   Genes: PRS1 [YKL181W] and PRS2 [YER099C]

37. anthranilate phosphoribosyltransferase (No1) (r_0202No1)
   anthranilate + PRPP + 9.5785e-05 prot_P07285 => diphosphate + N-(5-phospho-beta-D-ribosyl)anthranilate  (cytoplasm)
   Genes: TRP4 [YDR354W]

38. phosphoribosylanthranilate isomerase (No1) (r_0913No1)
   N-(5-phospho-beta-D-ribosyl)anthranilate + 4.0258e-06 prot_P00912 => 1-(2-carboxyphenylamino)-1-deoxy-D-ribulose 5-phosphate  (cytoplasm)
   Genes: TRP1 [YDR007W]

39. indole-3-glycerol-phosphate synthase (No1) (r_0566No1)
   1-(2-carboxyphenylamino)-1-deoxy-D-ribulose 5-phosphate + H+ + 2.5025e-05 prot_P00937 => 1-C-(indol-3-yl)glycerol 3-phosphate + carbon dioxide + H2O  (cytoplasm)
   Genes: TRP3 [YKL211C]

40. tryptophan synthase (indoleglycerol phosphate) (No1) (r_1055No1)
   1-C-(indol-3-yl)glycerol 3-phosphate + L-serine + 0.012456 prot_P00931 => glyceraldehyde 3-phosphate + H2O + L-tryptophan  (cytoplasm)
   Genes: TRP5 [YGL026C]

41. glyceraldehyde-3-phosphate dehydrogenase (arm) (arm_r_0486)
   glyceraldehyde 3-phosphate + NAD + phosphate => pmet_r_0486  (cytoplasm)
   Genes: TDH3 [YGR192C] or TDH1 [YJL052W] or TDH2 [YJR009C]

42. glyceraldehyde-3-phosphate dehydrogenase (No1) (r_0486No1)
   pmet_r_0486 + 3.0525e-05 prot_P00359 => 1,3-bisphospho-D-glycerate + H+ + NADH  (cytoplasm)
   Genes: TDH3 [YGR192C]

43. diphosphoglyceromutase (No1) (r_0356No1)
   1,3-bisphospho-D-glycerate + 4.8225e-07 prot_P00950 => 2,3-bisphospho-D-glyceric acid + H+  (cytoplasm)
   Genes: GPM1 [YKL152C]

44. diphosphoglyceromutase (reversible) (No1) (r_0356_REVNo1)
   2,3-bisphospho-D-glyceric acid + H+ + 4.8225e-07 prot_P00950 => 1,3-bisphospho-D-glycerate  (cytoplasm)
   Genes: GPM1 [YKL152C]

45. phosphoglycerate kinase (No1) (r_0892No1)
   1,3-bisphospho-D-glycerate + ADP + 5.1757e-07 prot_P00560 => 3-phosphonato-D-glycerate(3-) + ATP  (cytoplasm)
   Genes: PGK1 [YCR012W]

46. phosphoglycerate dehydrogenase (arm) (arm_r_0891)
   3-phosphonato-D-glycerate(3-) + NAD => pmet_r_0891  (cytoplasm)
   Genes: SER3 [YER081W] or SER33 [YIL074C]

47. phosphoglycerate dehydrogenase (No1) (r_0891No1)
   pmet_r_0891 + 8.9318e-07 prot_P40054 => 3-phospho-hydroxypyruvate + H+ + NADH  (cytoplasm)
   Genes: SER3 [YER081W]

48. phosphoserine transaminase (No1) (r_0918No1)
   3-phospho-hydroxypyruvate + L-glutamate + 0.00011156 prot_P33330 => 2-oxoglutarate + 3-phospho-serine  (cytoplasm)
   Genes: SER1 [YOR184W]

49. aspartate transaminase (No1) (r_0216No1)
   2-oxoglutarate + L-aspartate + 8.6266e-07 prot_P23542 => L-glutamate + oxaloacetate  (cytoplasm)
   Genes: AAT2 [YLR027C]

50. 2-aminoadipate transaminase (arm) (arm_r_0018)
   2-oxoadipic acid + L-glutamate => pmet_r_0018  (cytoplasm)
   Genes: YER152C or ARO8 [YGL202W] or BNA3 [YJL060W]

51. 2-aminoadipate transaminase (No1) (r_0018No1)
   pmet_r_0018 + 1.8038e-07 prot_P10356 => 2-oxoglutarate + L-2-aminoadipate  (cytoplasm)
   Genes: YER152C

52. glutamate synthase (NADH2) (No1) (r_0472No1)
   2-oxoglutarate + H+ + L-glutamine + NADH + 3.9683e-06 prot_Q12680 => 2 L-glutamate + NAD  (cytoplasm)
   Genes: GLT1 [YDL171C]

53. glutamate 5-kinase (No1) (r_0468No1)
   ATP + L-glutamate + 2.4123e-05 prot_P32264 => ADP + L-gamma-glutamyl phosphate  (cytoplasm)
   Genes: PRO1 [YDR300C]

54. glutamate-5-semialdehyde dehydrogenase (No1) (r_0473No1)
   H+ + L-gamma-glutamyl phosphate + NADPH + 3.1271e-06 prot_P54885 => L-glutamic 5-semialdehyde + NADP(+) + phosphate  (cytoplasm)
   Genes: PRO2 [YOR323C]

55. isocitrate dehydrogenase (NADP) (No1) (r_0659No1)
   isocitrate + NADP(+) + 4.7646e-06 prot_P41939 => 2-oxoglutarate + carbon dioxide + NADPH  (cytoplasm)
   Genes: IDP2 [YLR174W]

56. isoleucine transaminase (No1) (r_0663No1)
   2-oxoglutarate + L-isoleucine + 2.584e-07 prot_P47176 => (S)-3-methyl-2-oxopentanoate + L-glutamate  (cytoplasm)
   Genes: BAT2 [YJR148W]

57. 3-methyl-2-oxopentanoate decarboxylase (arm) (arm_r_0064)
   (S)-3-methyl-2-oxopentanoate + H+ => pmet_r_0064  (cytoplasm)
   Genes: THI3 [YDL080C] or PDC6 [YGR087C] or PDC1 [YLR044C] or PDC5 [YLR134W]

58. 3-methyl-2-oxopentanoate decarboxylase (No1) (r_0064No1)
   pmet_r_0064 + 4.8733e-07 prot_Q07471 => 2-methylbutanal + carbon dioxide  (cytoplasm)
   Genes: THI3 [YDL080C]

59. aldehyde dehydrogenase (2-methylbutanol, NAD) (arm) (arm_r_0166)
   2-methylbutanal + H+ + NADH => pmet_r_0166  (cytoplasm)
   Genes: ADH5 [YBR145W] or SFA1 [YDL168W] or ADH1 [YOL086C]

60. aldehyde dehydrogenase (2-methylbutanol, NAD) (No1) (r_0166No1)
   pmet_r_0166 + 3.1281e-05 prot_P38113 => 2-methylbutanol + NAD  (cytoplasm)
   Genes: ADH5 [YBR145W]

61. aldehyde dehydrogenase (2-methylbutanol, NAD) (No2) (r_0166No2)
   pmet_r_0166 + 8.0515e-06 prot_P32771 => 2-methylbutanol + NAD  (cytoplasm)
   Genes: SFA1 [YDL168W]

62. aldehyde dehydrogenase (2-methylbutanol, NAD) (No3) (r_0166No3)
   pmet_r_0166 + 3.0864e-07 prot_P00330 => 2-methylbutanol + NAD  (cytoplasm)
   Genes: ADH1 [YOL086C]

63. aldehyde dehydrogenase (2-methylbutanol, NADP) (arm) (arm_r_0168)
   2-methylbutanal + H+ + NADPH => pmet_r_0168  (cytoplasm)
   Genes: ADH7 [YCR105W] or YPR1 [YDR368W] or ADH6 [YMR318C]

64. aldehyde dehydrogenase (2-methylbutanol, NADP) (No1) (r_0168No1)
   pmet_r_0168 + 4.2735e-05 prot_P25377 => 2-methylbutanol + NADP(+)  (cytoplasm)
   Genes: ADH7 [YCR105W]

65. prephenate dehydrogenase (NADP) (No1) (r_0939No1)
   NADP(+) + prephenate + 1.0562e-05 prot_P20049 => 3-(4-hydroxyphenyl)pyruvate + carbon dioxide + NADPH  (cytoplasm)
   Genes: TYR1 [YBR166C]

66. tyrosine transaminase (No1) (r_1063No1)
   3-(4-hydroxyphenyl)pyruvate + L-glutamate + 2.3148e-07 prot_P53090 => 2-oxoglutarate + L-tyrosine  (cytoplasm)
   Genes: ARO8 [YGL202W]

67. L-erythro-4-hydroxyglutamate:2-oxoglutarate aminotransferase (No1) (r_0681No1)
   2-oxoglutarate + erythro-4-hydroxy-L-glutamic acid + 8.6266e-07 prot_P23542 => 4-hydroxy-2-oxoglutarate + L-glutamate  (cytoplasm)
   Genes: AAT2 [YLR027C]

68. histidinol-phosphate transaminase (No1) (r_0538No1)
   3-(imidazol-4-yl)-2-oxopropyl dihydrogen phosphate + L-glutamate + 8.9606e-08 prot_P07172 => 2-oxoglutarate + L-histidinol phosphate  (cytoplasm)
   Genes: HIS5 [YIL116W]

69. leucine transaminase (No1) (r_0699No1)
   2-oxoglutarate + L-leucine + 3.0933e-07 prot_P47176 => 4-methyl-2-oxopentanoate + L-glutamate  (cytoplasm)
   Genes: BAT2 [YJR148W]

70. leucine transaminase (reversible) (No1) (r_0699_REVNo1)
   4-methyl-2-oxopentanoate + L-glutamate + 2.584e-07 prot_P47176 => 2-oxoglutarate + L-leucine  (cytoplasm)
   Genes: BAT2 [YJR148W]

71. ornithine transaminase (No1) (r_0819No1)
   2-oxoglutarate + ornithine + 2.8534e-06 prot_P07991 => L-glutamate + L-glutamic 5-semialdehyde  (cytoplasm)
   Genes: CAR2 [YLR438W]

72. saccharopine dehydrogenase (NADP, L-glutamate forming) (No1) (r_0989No1)
   H+ + L-allysine + L-glutamate + NADPH + 8.4748e-07 prot_P38999 => H2O + L-saccharopine + NADP(+)  (cytoplasm)
   Genes: LYS9 [YNR050C]

73. saccharopine dehydrogenase (NAD, L-lysine forming) (No1) (r_0988No1)
   H2O + L-saccharopine + NAD + 1.4775e-05 prot_P38998 => 2-oxoglutarate + H+ + L-lysine + NADH  (cytoplasm)
   Genes: LYS1 [YIR034C]

74. phenylalanine transaminase (No1) (r_0851No1)
   2-oxoglutarate + L-phenylalanine + 2.3148e-07 prot_P53090 => keto-phenylpyruvate + L-glutamate  (cytoplasm)
   Genes: ARO8 [YGL202W]

75. tryptophan transaminase (No1) (r_2118No1)
   keto-phenylpyruvate + L-tryptophan + 7.9365e-07 prot_P38840 => indole-3-pyruvate + L-phenylalanine  (cytoplasm)
   Genes: ARO9 [YHR137W]

76. indole-3-pyruvate decarboxylase (arm) (arm_r_0567)
   H+ + indole-3-pyruvate => pmet_r_0567  (cytoplasm)
   Genes: PDC6 [YGR087C] or PDC1 [YLR044C] or PDC5 [YLR134W]

77. indole-3-pyruvate decarboxylase (No1) (r_0567No1)
   4.4803e-06 prot_P26263 + pmet_r_0567 => carbon dioxide + indol-3-ylacetaldehyde  (cytoplasm)
   Genes: PDC6 [YGR087C]

78. aldehyde dehydrogenase (tryptophol, NAD) (arm) (arm_r_0186)
   H+ + indol-3-ylacetaldehyde + NADH => pmet_r_0186  (cytoplasm)
   Genes: ADH5 [YBR145W] or SFA1 [YDL168W] or ADH1 [YOL086C]

79. aldehyde dehydrogenase (tryptophol, NAD) (No1) (r_0186No1)
   3.1281e-05 prot_P38113 + pmet_r_0186 => NAD + tryptophol  (cytoplasm)
   Genes: ADH5 [YBR145W]

80. aldehyde dehydrogenase (tryptophol, NAD) (No2) (r_0186No2)
   8.0515e-06 prot_P32771 + pmet_r_0186 => NAD + tryptophol  (cytoplasm)
   Genes: SFA1 [YDL168W]

81. aldehyde dehydrogenase (tryptophol, NAD) (No3) (r_0186No3)
   3.0864e-07 prot_P00330 + pmet_r_0186 => NAD + tryptophol  (cytoplasm)
   Genes: ADH1 [YOL086C]

82. indole-3-pyruvate decarboxylase (No2) (r_0567No2)
   1.91571e-06 prot_P06169 + pmet_r_0567 => carbon dioxide + indol-3-ylacetaldehyde  (cytoplasm)
   Genes: PDC1 [YLR044C]

83. indole-3-pyruvate decarboxylase (No3) (r_0567No3)
   4.4803e-06 prot_P16467 + pmet_r_0567 => carbon dioxide + indol-3-ylacetaldehyde  (cytoplasm)
   Genes: PDC5 [YLR134W]

84. phenylalanine transaminase (No1) (r_2117No1)
   L-phenylalanine + pyruvate + 2.3148e-07 prot_P38840 => keto-phenylpyruvate + L-alanine  (cytoplasm)
   Genes: ARO9 [YHR137W]

85. phenylalanine transaminase (reversible) (No1) (r_0851_REVNo1)
   keto-phenylpyruvate + L-glutamate + 2.3148e-07 prot_P53090 => 2-oxoglutarate + L-phenylalanine  (cytoplasm)
   Genes: ARO8 [YGL202W]

86. tryptophan transaminase (No1) (r_1056No1)
   2-oxoglutarate + L-tryptophan + 7.9365e-07 prot_P53090 => indole-3-pyruvate + L-glutamate  (cytoplasm)
   Genes: ARO8 [YGL202W]

87. aspartate transaminase (reversible) (No1) (r_0216_REVNo1)
   L-glutamate + oxaloacetate + 4.8393e-07 prot_P23542 => 2-oxoglutarate + L-aspartate  (cytoplasm)
   Genes: AAT2 [YLR027C]

88. valine transaminase (No1) (r_1087No1)
   2-oxoglutarate + L-valine + 2.2474e-07 prot_P47176 => 3-methyl-2-oxobutanoate + L-glutamate  (cytoplasm)
   Genes: BAT2 [YJR148W]

89. 3-methyl-2-oxobutanoate decarboxylase (arm) (arm_r_0062)
   3-methyl-2-oxobutanoate + H+ => pmet_r_0062  (cytoplasm)
   Genes: PDC6 [YGR087C] or PDC1 [YLR044C] or PDC5 [YLR134W]

90. 3-methyl-2-oxobutanoate decarboxylase (No1) (r_0062No1)
   pmet_r_0062 + 4.4803e-06 prot_P26263 => carbon dioxide + isobutyraldehyde  (cytoplasm)
   Genes: PDC6 [YGR087C]

91. aldehyde dehydrogenase (isobutyl alcohol, NAD) (arm) (arm_r_0182)
   H+ + isobutyraldehyde + NADH => pmet_r_0182  (cytoplasm)
   Genes: ADH5 [YBR145W] or SFA1 [YDL168W] or ADH1 [YOL086C]

92. aldehyde dehydrogenase (isobutyl alcohol, NAD) (No1) (r_0182No1)
   3.1281e-05 prot_P38113 + pmet_r_0182 => isobutanol + NAD  (cytoplasm)
   Genes: ADH5 [YBR145W]

93. aldehyde dehydrogenase (isobutyl alcohol, NAD) (No2) (r_0182No2)
   8.0515e-06 prot_P32771 + pmet_r_0182 => isobutanol + NAD  (cytoplasm)
   Genes: SFA1 [YDL168W]

94. aldehyde dehydrogenase (isobutyl alcohol, NAD) (No3) (r_0182No3)
   3.0864e-07 prot_P00330 + pmet_r_0182 => isobutanol + NAD  (cytoplasm)
   Genes: ADH1 [YOL086C]

95. aldehyde dehydrogenase (isobutyl alcohol, NADP) (arm) (arm_r_0184)
   H+ + isobutyraldehyde + NADPH => pmet_r_0184  (cytoplasm)
   Genes: ADH7 [YCR105W] or ADH6 [YMR318C]

96. aldehyde dehydrogenase (isobutyl alcohol, NADP) (No1) (r_0184No1)
   4.2735e-05 prot_P25377 + pmet_r_0184 => isobutanol + NADP(+)  (cytoplasm)
   Genes: ADH7 [YCR105W]

97. aldehyde dehydrogenase (isobutyl alcohol, NADP) (No2) (r_0184No2)
   3.0864e-07 prot_Q04894 + pmet_r_0184 => isobutanol + NADP(+)  (cytoplasm)
   Genes: ADH6 [YMR318C]

98. 3-methyl-2-oxobutanoate decarboxylase (No2) (r_0062No2)
   pmet_r_0062 + 4.4803e-06 prot_P06169 => carbon dioxide + isobutyraldehyde  (cytoplasm)
   Genes: PDC1 [YLR044C]

99. 3-methyl-2-oxobutanoate decarboxylase (No3) (r_0062No3)
   pmet_r_0062 + 4.4803e-06 prot_P16467 => carbon dioxide + isobutyraldehyde  (cytoplasm)
   Genes: PDC5 [YLR134W]

100. valine transaminase (reversible) (No1) (r_1087_REVNo1)
   3-methyl-2-oxobutanoate + L-glutamate + 2.584e-07 prot_P47176 => 2-oxoglutarate + L-valine  (cytoplasm)
   Genes: BAT2 [YJR148W]

101. 2-aminoadipate transaminase (reversible) (arm) (arm_r_0018_REV)
   2-oxoglutarate + L-2-aminoadipate => pmet_r_0018_REV  (cytoplasm)
   Genes: YER152C or ARO8 [YGL202W] or BNA3 [YJL060W]

102. 2-aminoadipate transaminase (reversible) (No1) (r_0018_REVNo1)
   9.992e-07 prot_P10356 + pmet_r_0018_REV => 2-oxoadipic acid + L-glutamate  (cytoplasm)
   Genes: YER152C

103. isoleucine transaminase (reversible) (No1) (r_0663_REVNo1)
   (S)-3-methyl-2-oxopentanoate + L-glutamate + 2.584e-07 prot_P47176 => 2-oxoglutarate + L-isoleucine  (cytoplasm)
   Genes: BAT2 [YJR148W]

104. isocitrate dehydrogenase (NADP) (reversible) (No1) (r_0659_REVNo1)
   2-oxoglutarate + carbon dioxide + NADPH + 3.858e-06 prot_P41939 => isocitrate + NADP(+)  (cytoplasm)
   Genes: IDP2 [YLR174W]

105. cis-aconitate(3-) to isocitrate (reversible) (No1) (r_2305_REVNo1)
   isocitrate + 1.9384e-06 prot_P19414 => cis-aconitate + H2O  (cytoplasm)
   Genes: ACO1 [YLR304C]

106. cis-aconitate(3-) to isocitrate (No1) (r_2305No1)
   cis-aconitate + H2O + 9.692e-07 prot_P19414 => isocitrate  (cytoplasm)
   Genes: ACO1 [YLR304C]

107. citrate to cis-aconitate(3-), cytoplasmic (reversible) (No1) (r_0303_REVNo1)
   cis-aconitate + H2O + 9.692e-07 prot_P19414 => citrate  (cytoplasm)
   Genes: ACO1 [YLR304C]

108. citrate to cis-aconitate(3-), cytoplasmic (No1) (r_0303No1)
   citrate + 9.692e-07 prot_P19414 => cis-aconitate + H2O  (cytoplasm)
   Genes: ACO1 [YLR304C]

109. tyrosine transaminase (reversible) (No1) (r_1063_REVNo1)
   2-oxoglutarate + L-tyrosine + 5.5556e-07 prot_P53090 => 3-(4-hydroxyphenyl)pyruvate + L-glutamate  (cytoplasm)
   Genes: ARO8 [YGL202W]

110. tyrosine transaminase (No1) (r_2119No1)
   3-(4-hydroxyphenyl)pyruvate + L-alanine + 1.8038e-07 prot_P38840 => L-tyrosine + pyruvate  (cytoplasm)
   Genes: ARO9 [YHR137W]

111. tyrosine transaminase (reversible) (No1) (r_2119_REVNo1)
   L-tyrosine + pyruvate + 5.5556e-07 prot_P38840 => 3-(4-hydroxyphenyl)pyruvate + L-alanine  (cytoplasm)
   Genes: ARO9 [YHR137W]

112. alanine glyoxylate aminotransferase (No1) (r_0156No1)
   glyoxylate + L-alanine + 2.1204e-06 prot_P43567 => L-glycine + pyruvate  (cytoplasm)
   Genes: AGX1 [YFL030W]

113. phosphoribosylglycinamidine synthetase (No1) (r_0914No1)
   5-phosphoribosylamine + ATP + L-glycine + 3.9683e-05 prot_P07244 => 5-phospho-ribosyl-glycineamide + ADP + H+ + phosphate  (cytoplasm)
   Genes: ADE57 [YGL234W]

114. glycinamide ribotide transformylase (No1) (r_0499No1)
   10-formyl-THF + 5-phospho-ribosyl-glycineamide + 3.7037e-05 prot_P04161 => 5'-phosphoribosyl-N-formylglycineamide + H+ + THF  (cytoplasm)
   Genes: ADE8 [YDR408C]

115. 5'-phosphoribosylformyl glycinamidine synthetase (No1) (r_0079No1)
   5'-phosphoribosyl-N-formylglycineamide + ATP + H2O + L-glutamine + 0.0055556 prot_P38972 => 5'-phosphoribosyl-N-formylglycineamidine + ADP + H+ + L-glutamate + phosphate  (cytoplasm)
   Genes: ADE6 [YGR061C]

116. phopshoribosylaminoimidazole synthetase (No1) (r_0855No1)
   5'-phosphoribosyl-N-formylglycineamidine + ATP + 3.9683e-05 prot_P07244 => 5'-phosphoribosyl-5-aminoimidazole + ADP + H+ + phosphate  (cytoplasm)
   Genes: ADE57 [YGL234W]

117. glycine hydroxymethyltransferase (No1) (r_0502No1)
   L-serine + THF + 1.8519e-05 prot_P37291 => 5,10-methylenetetrahydrofolate + H2O + L-glycine  (cytoplasm)
   Genes: SHM2 [YLR058C]

118. glycine hydroxymethyltransferase (reversible) (No1) (r_0502_REVNo1)
   5,10-methylenetetrahydrofolate + H2O + L-glycine + 1.7581e-05 prot_P37291 => L-serine + THF  (cytoplasm)
   Genes: SHM2 [YLR058C]

119. cystathionine beta-synthase (No1) (r_0309No1)
   L-homocysteine + L-serine + 1.292e-05 prot_P32582 => H2O + L-cystathionine  (cytoplasm)
   Genes: CYS4 [YGR155W]

120. cystathionine g-lyase (No1) (r_0310No1)
   H2O + L-cystathionine + 0.00015347 prot_P31373 => 2-oxobutanoate + ammonium + L-cysteine  (cytoplasm)
   Genes: CYS3 [YAL012W]

121. cystathionine gamma-synthase (No1) (r_0311No1)
   L-cysteine + O-acetyl-L-homoserine + 2.2957e-06 prot_P47164 => acetate + H+ + L-cystathionine  (cytoplasm)
   Genes: STR2 [YJR130C]

122. O-succinylhomoserine lyase (L-cysteine) (reversible) (arm) (arm_r_0815_REV)
   H+ + L-cystathionine + succinate => pmet_r_0815_REV  (cytoplasm)
   Genes: HSU1 [YLL058W] or YML082W or CYS3 [YAL012W]

123. O-succinylhomoserine lyase (L-cysteine) (reversible) (No1) (r_0815_REVNo1)
   2.2957e-06 prot_Q12198 + pmet_r_0815_REV => L-cysteine + O-succinyl-L-homoserine  (cytoplasm)
   Genes: HSU1 [YLL058W]

124. O-succinylhomoserine lyase (L-cysteine) (arm) (arm_r_0815)
   L-cysteine + O-succinyl-L-homoserine => pmet_r_0815  (cytoplasm)
   Genes: HSU1 [YLL058W] or YML082W or CYS3 [YAL012W]

125. O-succinylhomoserine lyase (L-cysteine) (No1) (r_0815No1)
   pmet_r_0815 + 2.2957e-06 prot_Q12198 => H+ + L-cystathionine + succinate  (cytoplasm)
   Genes: HSU1 [YLL058W]

126. O-succinylhomoserine lyase (L-cysteine) (No2) (r_0815No2)
   pmet_r_0815 + 2.2957e-06 prot_Q04533 => H+ + L-cystathionine + succinate  (cytoplasm)
   Genes: YML082W

127. O-succinylhomoserine lyase (L-cysteine) (No3) (r_0815No3)
   0.0018519 prot_P31373 + pmet_r_0815 => H+ + L-cystathionine + succinate  (cytoplasm)
   Genes: CYS3 [YAL012W]

128. O-succinylhomoserine lyase (L-cysteine) (reversible) (No2) (r_0815_REVNo2)
   2.2957e-06 prot_Q04533 + pmet_r_0815_REV => L-cysteine + O-succinyl-L-homoserine  (cytoplasm)
   Genes: YML082W

129. O-succinylhomoserine lyase (L-cysteine) (reversible) (No3) (r_0815_REVNo3)
   0.00015347 prot_P31373 + pmet_r_0815_REV => L-cysteine + O-succinyl-L-homoserine  (cytoplasm)
   Genes: CYS3 [YAL012W]

130. L-serine deaminase (No1) (r_0689No1)
   L-serine + 6.9444e-05 prot_P25379 => ammonium + pyruvate  (cytoplasm)
   Genes: CHA1 [YCL064C]

131. pyruvate decarboxylase (arm) (arm_r_0959)
   H+ + pyruvate => pmet_r_0959  (cytoplasm)
   Genes: PDC6 [YGR087C] or PDC1 [YLR044C] or PDC5 [YLR134W]

132. pyruvate decarboxylase (No1) (r_0959No1)
   4.4803e-06 prot_P26263 + pmet_r_0959 => acetaldehyde + carbon dioxide  (cytoplasm)
   Genes: PDC6 [YGR087C]

133. acetaldehyde condensation (arm) (arm_r_0095)
   2 acetaldehyde => pmet_r_0095  (cytoplasm)
   Genes: PDC6 [YGR087C] or PDC1 [YLR044C] or PDC5 [YLR134W]

134. acetaldehyde condensation (No1) (r_0095No1)
   4.4803e-06 prot_P26263 + pmet_r_0095 => (R)-acetoin  (cytoplasm)
   Genes: PDC6 [YGR087C]

135. acetaldehyde condensation (No2) (r_0095No2)
   4.4803e-06 prot_P06169 + pmet_r_0095 => (R)-acetoin  (cytoplasm)
   Genes: PDC1 [YLR044C]

136. acetaldehyde condensation (No3) (r_0095No3)
   4.4803e-06 prot_P16467 + pmet_r_0095 => (R)-acetoin  (cytoplasm)
   Genes: PDC5 [YLR134W]

137. pyruvate decarboxylase (acetoin-forming) (arm) (arm_r_0960)
   acetaldehyde + H+ + pyruvate => pmet_r_0960  (cytoplasm)
   Genes: PDC6 [YGR087C] or PDC1 [YLR044C] or PDC5 [YLR134W]

138. pyruvate decarboxylase (acetoin-forming) (No1) (r_0960No1)
   4.4803e-06 prot_P26263 + pmet_r_0960 => (R)-acetoin + carbon dioxide  (cytoplasm)
   Genes: PDC6 [YGR087C]

139. pyruvate decarboxylase (acetoin-forming) (No2) (r_0960No2)
   1.91571e-06 prot_P06169 + pmet_r_0960 => (R)-acetoin + carbon dioxide  (cytoplasm)
   Genes: PDC1 [YLR044C]

140. pyruvate decarboxylase (acetoin-forming) (No3) (r_0960No3)
   4.4803e-06 prot_P16467 + pmet_r_0960 => (R)-acetoin + carbon dioxide  (cytoplasm)
   Genes: PDC5 [YLR134W]

141. alcohol dehydrogenase, (acetaldehyde to ethanol) (arm) (arm_r_2115)
   acetaldehyde + H+ + NADH => pmet_r_2115  (cytoplasm)
   Genes: ADH5 [YBR145W] or ADH1 [YOL086C]

142. alcohol dehydrogenase, (acetaldehyde to ethanol) (No1) (r_2115No1)
   9.8155e-07 prot_P38113 + pmet_r_2115 => ethanol + NAD  (cytoplasm)
   Genes: ADH5 [YBR145W]

143. alcohol dehydrogenase (ethanol to acetaldehyde) (No1) (r_0163No1)
   ethanol + NAD + 1.9425e-06 prot_P00331 => acetaldehyde + H+ + NADH  (cytoplasm)
   Genes: ADH2 [YMR303C]

144. alcohol dehydrogenase, (acetaldehyde to ethanol) (No2) (r_2115No2)
   3.0864e-07 prot_P00330 + pmet_r_2115 => ethanol + NAD  (cytoplasm)
   Genes: ADH1 [YOL086C]

145. pyruvate decarboxylase (No2) (r_0959No2)
   1.91571e-06 prot_P06169 + pmet_r_0959 => acetaldehyde + carbon dioxide  (cytoplasm)
   Genes: PDC1 [YLR044C]

146. pyruvate decarboxylase (No3) (r_0959No3)
   4.4803e-06 prot_P16467 + pmet_r_0959 => acetaldehyde + carbon dioxide  (cytoplasm)
   Genes: PDC5 [YLR134W]

147. phosphoribosylaminoimidazolecarboxamide formyltransferase (reversible) (arm) (arm_r_0912_REV)
   phosphoribosyl-formamido-carboxamide + THF => pmet_r_0912_REV  (cytoplasm)
   Genes: ADE16 [YLR028C] or ADE17 [YMR120C]

148. phosphoribosylaminoimidazolecarboxamide formyltransferase (reversible) (No1) (r_0912_REVNo1)
   3.23e-05 prot_P54113 + pmet_r_0912_REV => 10-formyl-THF + AICAR  (cytoplasm)
   Genes: ADE16 [YLR028C]

149. phosphoribosylaminoimidazolecarboxamide formyltransferase (arm) (arm_r_0912)
   10-formyl-THF + AICAR => pmet_r_0912  (cytoplasm)
   Genes: ADE16 [YLR028C] or ADE17 [YMR120C]

150. phosphoribosylaminoimidazolecarboxamide formyltransferase (No1) (r_0912No1)
   3.23e-05 prot_P54113 + pmet_r_0912 => phosphoribosyl-formamido-carboxamide + THF  (cytoplasm)
   Genes: ADE16 [YLR028C]

151. inosine monophosphate cyclohydrolase (arm) (arm_r_0570)
   phosphoribosyl-formamido-carboxamide => pmet_r_0570  (cytoplasm)
   Genes: ADE16 [YLR028C] or ADE17 [YMR120C]

152. inosine monophosphate cyclohydrolase (No1) (r_0570No1)
   pmet_r_0570 + 3.23e-05 prot_P54113 => H2O + IMP  (cytoplasm)
   Genes: ADE16 [YLR028C]

153. inosine monophosphate cyclohydrolase (reversible) (arm) (arm_r_0570_REV)
   H2O + IMP => pmet_r_0570_REV  (cytoplasm)
   Genes: ADE16 [YLR028C] or ADE17 [YMR120C]

154. inosine monophosphate cyclohydrolase (reversible) (No1) (r_0570_REVNo1)
   3.23e-05 prot_P54113 + pmet_r_0570_REV => phosphoribosyl-formamido-carboxamide  (cytoplasm)
   Genes: ADE16 [YLR028C]

155. inosine monophosphate cyclohydrolase (reversible) (No2) (r_0570_REVNo2)
   3.23e-05 prot_P38009 + pmet_r_0570_REV => phosphoribosyl-formamido-carboxamide  (cytoplasm)
   Genes: ADE17 [YMR120C]

156. inosine monophosphate cyclohydrolase (No2) (r_0570No2)
   pmet_r_0570 + 3.23e-05 prot_P38009 => H2O + IMP  (cytoplasm)
   Genes: ADE17 [YMR120C]

157. phosphoribosylaminoimidazolecarboxamide formyltransferase (No2) (r_0912No2)
   3.23e-05 prot_P38009 + pmet_r_0912 => phosphoribosyl-formamido-carboxamide + THF  (cytoplasm)
   Genes: ADE17 [YMR120C]

158. phosphoribosylaminoimidazolecarboxamide formyltransferase (reversible) (No2) (r_0912_REVNo2)
   3.23e-05 prot_P38009 + pmet_r_0912_REV => 10-formyl-THF + AICAR  (cytoplasm)
   Genes: ADE17 [YMR120C]